# Cell cycle organisation > cell cycle control > cyclin-dependent regulation > cyclin-dependent protein kinase inhibitor activities > inhibitor (KRP/ICK)

Organism: Lupinus albus
Source: MapMan bin assignment (PLAZA 5.0)

Genes assigned to this bin (8):
- Lalb_Chr01g0022331
- Lalb_Chr02g0150761
- Lalb_Chr03g0041751
- Lalb_Chr05g0219101
- Lalb_Chr09g0323111
- Lalb_Chr16g0378471
- Lalb_Chr16g0384631
- Lalb_Chr21g0312561

Identifier: 13.1.1.3.1
Parent bin: Cell cycle organisation > cell cycle control > cyclin-dependent regulation > cyclin-dependent protein kinase inhibitor activities
